# Histidine metabolism - Campylobacter helveticus
KEGG pathway chv00340
Organism: Campylobacter helveticus (Prokaryotes > Bacteria > Campylobacterota > Campylobacter)
Genes are placed on KEGG's reference pathway by orthology. The organism may not use every step.
Class: Metabolism > Amino acid metabolism

[Histidine biosynthesis, PRPP => histidine (module M00026, complete in this genome)]
1. 5-Phospho-alpha-D-ribose 1-diphosphate <=> 1-(5-Phospho-D-ribosyl)-ATP. 1-(5-Phospho-D-ribosyl)-ATP + Diphosphate <=> ATP + 5-Phospho-alpha-D-ribose 1-diphosphate (R01071, EC 2.4.2.17). Catalysed by ATP phosphoribosyltransferase: hisG(L) (CHELV3228_0251).
2. 1-(5-Phospho-D-ribosyl)-ATP => Phosphoribosyl-AMP. 1-(5-Phospho-D-ribosyl)-ATP + H2O <=> Phosphoribosyl-AMP + Diphosphate (R04035, EC 3.6.1.31). Catalysed by phosphoribosyl-AMP cyclohydrolase / phosphoribosyl-ATP pyrophosphohydrolase: hisIE (CHELV3228_0261).
3. Phosphoribosyl-AMP => 5-(5-Phospho-D-ribosylaminoformimino)-1-(5-phosphoribosyl)-imidazole-4-carboxamide. Phosphoribosyl-AMP + H2O <=> 5-(5-Phospho-D-ribosylaminoformimino)-1-(5-phosphoribosyl)-imidazole-4-carboxamide (R04037, EC 3.5.4.19). Catalysed by phosphoribosyl-AMP cyclohydrolase / phosphoribosyl-ATP pyrophosphohydrolase: hisIE.
4. 5-(5-Phospho-D-ribosylaminoformimino)-1-(5-phosphoribosyl)-imidazole-4-carboxamide <=> N-(5'-Phospho-D-1'-ribulosylformimino)-5-amino-1-(5''-phospho-D-ribosyl)-4-imidazolecarboxamide (R04640, EC 5.3.1.16). Catalysed by phosphoribosylformimino-5-aminoimidazole carboxamide ribotide isomerase: hisA (CHELV3228_0257).
5. N-(5'-Phospho-D-1'-ribulosylformimino)-5-amino-1-(5''-phospho-D-ribosyl)-4-imidazolecarboxamide => D-erythro-1-(Imidazol-4-yl)glycerol 3-phosphate. N-(5'-Phospho-D-1'-ribulosylformimino)-5-amino-1-(5''-phospho-D-ribosyl)-4-imidazolecarboxamide + L-Glutamine <=> D-erythro-1-(Imidazol-4-yl)glycerol 3-phosphate + 1-(5'-Phosphoribosyl)-5-amino-4-imidazolecarboxamide + L-Glutamate (R04558, EC 4.3.2.10). Catalysed by imidazole glycerol-phosphate synthase subunit HisF: hisF (CHELV3228_0259); imidazole glycerol-phosphate synthase subunit HisH: hisH (CHELV3228_0256).
6. D-erythro-1-(Imidazol-4-yl)glycerol 3-phosphate => 3-(Imidazol-4-yl)-2-oxopropyl phosphate. D-erythro-1-(Imidazol-4-yl)glycerol 3-phosphate <=> 3-(Imidazol-4-yl)-2-oxopropyl phosphate + H2O (R03457, EC 4.2.1.19). Catalysed by imidazoleglycerol-phosphate dehydratase / histidinol-phosphatase: hisBJ (CHELV3228_0253).
7. 3-(Imidazol-4-yl)-2-oxopropyl phosphate <=> L-Histidinol phosphate. L-Histidinol phosphate + 2-Oxoglutarate <=> 3-(Imidazol-4-yl)-2-oxopropyl phosphate + L-Glutamate (R03243, EC 2.6.1.9). Catalysed by histidinol-phosphate aminotransferase: hisC (CHELV3228_0590).
8. L-Histidinol phosphate => L-Histidinol. L-Histidinol phosphate + H2O <=> L-Histidinol + Orthophosphate (R03013, EC 3.1.3.15). Catalysed by imidazoleglycerol-phosphate dehydratase / histidinol-phosphatase: hisBJ.
9. L-Histidinol => L-Histidinal. L-Histidinol + NAD+ <=> L-Histidinal + NADH + H+ (R03012, EC 1.1.1.23). Catalysed by histidinol dehydrogenase: hisD (CHELV3228_0252).
10. L-Histidinal => L-Histidine. L-Histidinal + H2O + NAD+ <=> L-Histidine + NADH + H+ (R01163, EC 1.1.1.23). Catalysed by histidinol dehydrogenase: hisD.

[Modules complete in this genome]
Histidine biosynthesis, PRPP => histidine (M00026)
